A KEGG organism pathway
Organism: Arthrobacter oryzae (Prokaryotes > Bacteria > Actinomycetota > Arthrobacter)
Projected from a reference pathway through KEGG orthologs, so not all of it need apply to this organism.

Reaction sequence 1:
1. D-Fructose 6-phosphate <=> D-Mannose 6-phosphate. D-Mannose 6-phosphate <=> D-Fructose 6-phosphate (R00772, EC 5.3.1.8). Catalysed by mannose-6-phosphate isomerase: manA (Q8Z05_13790).
2. D-Mannose 6-phosphate <=> D-Mannose 1-phosphate (R01818, EC 5.4.2.8). Catalysed by phosphomannomutase: Q8Z05_11330, Q8Z05_14145, Q8Z05_17590.
3. D-Mannose 1-phosphate => GDP-mannose. GTP + D-Mannose 1-phosphate <=> Diphosphate + GDP-mannose (R00885, EC 2.7.7.13). Catalysed by mannose-1-phosphate guanylyltransferase: Q8Z05_13505.

Further reactions:
* GDP-mannose => GDP-4-dehydro-6-deoxy-D-mannose. GDP-mannose <=> GDP-4-dehydro-6-deoxy-D-mannose + H2O (R00888, EC 4.2.1.47). Catalysed by GDPmannose 4,6-dehydratase: Q8Z05_00215, Q8Z05_00220.
* D-Fructose => D-Fructose 6-phosphate. ATP + D-Fructose <=> ADP + D-Fructose 6-phosphate (R00760, EC 2.7.1.4). Catalysed by fructokinase: Q8Z05_04810, Q8Z05_08280, Q8Z05_08600.
* D-Fructose 6-phosphate => D-Fructose 1,6-bisphosphate. ATP + D-Fructose 6-phosphate <=> ADP + D-Fructose 1,6-bisphosphate (R00756, EC 2.7.1.11). Catalysed by 6-phosphofructokinase 2: Q8Z05_09215; ATP-dependent phosphofructokinase / diphosphate-dependent phosphofructokinase: Q8Z05_01895.
* D-Fructose 1,6-bisphosphate => D-Fructose 6-phosphate. D-Fructose 1,6-bisphosphate + H2O <=> D-Fructose 6-phosphate + Orthophosphate (R00762, EC 3.1.3.11). Catalysed by fructose-1,6-bisphosphatase II: glpX (Q8Z05_13775).
* D-Fructose 6-phosphate <=> D-Fructose 1,6-bisphosphate. Diphosphate + D-Fructose 6-phosphate <=> Orthophosphate + D-Fructose 1,6-bisphosphate (R00764, EC 2.7.1.90). Catalysed by ATP-dependent phosphofructokinase / diphosphate-dependent phosphofructokinase: Q8Z05_01895.
* D-Fructose 1,6-bisphosphate <=> D-Glyceraldehyde 3-phosphate. D-Fructose 1,6-bisphosphate <=> Glycerone phosphate + D-Glyceraldehyde 3-phosphate (R01068, EC 4.1.2.13). Catalysed by fructose-bisphosphate aldolase, class II: fbaA (Q8Z05_10585).
* D-Glyceraldehyde 3-phosphate <=> Glycerone phosphate (R01015, EC 5.3.1.1). Catalysed by triosephosphate isomerase (TIM): Q8Z05_12425, tpiA (Q8Z05_18405).
* D-Fructose 1-phosphate <=> Glycerone phosphate + D-Glyceraldehyde (R02568, EC 4.1.2.13). Catalysed by fructose-bisphosphate aldolase, class II: fbaA.
* D-Fructose 1-phosphate => D-Fructose 1,6-bisphosphate. ATP + D-Fructose 1-phosphate <=> ADP + D-Fructose 1,6-bisphosphate (R13203, EC 2.7.1.56). Catalysed by 1-phosphofructokinase: Q8Z05_09590.
* D-Fructose => D-Fructose 1-phosphate. Protein N(pi)-phospho-L-histidine + D-Fructose <=> Protein histidine + D-Fructose 1-phosphate (R03232, EC 2.7.1.202). Catalysed by fructose PTS system EIIA component: Q8Z05_01210; fructose PTS system EIIBC or EIIC component: Q8Z05_09585.
* Fructan => D-Fructose. Fructan(n+1) + H2O <=> D-Fructose + Fructan(n) (R00879, EC 3.2.1.80). Catalysed by fructan beta-fructosidase: Q8Z05_10120, Q8Z05_10220, Q8Z05_08285.
* L-Rhamnose <=> L-Rhamnulose (R02437, EC 5.3.1.14). Catalysed by L-rhamnose isomerase / sugar isomerase: rhaI (Q8Z05_03495).
* L-Rhamnulose => L-Rhamnulose 1-phosphate. ATP + L-Rhamnulose <=> ADP + L-Rhamnulose 1-phosphate (R03014, EC 2.7.1.5). Catalysed by rhamnulokinase: Q8Z05_03485.
* D-Sorbitol <=> D-Fructose. D-Sorbitol + NAD+ <=> D-Fructose + NADH + H+ (R00875, EC 1.1.1.14). Catalysed by L-iditol 2-dehydrogenase: Q8Z05_04815, Q8Z05_16510.
* alpha-D-Glucose <=> D-Fructose (R00878, EC 5.3.1.5). Catalysed by xylose isomerase: Q8Z05_04995, xylA (Q8Z05_20305).
* D-Sorbitol => alpha-D-Glucose. D-Sorbitol + Oxygen <=> alpha-D-Glucose + Hydrogen peroxide (R11620, EC 1.1.3.41). Catalysed by alditol oxidase: Q8Z05_07180.
* L-Fuculose 1-phosphate => (S)-Lactaldehyde + Glycerone phosphate. L-Fuculose 1-phosphate <=> Glycerone phosphate + (S)-Lactaldehyde (R02262, EC 4.1.2.17). Catalysed by L-fuculose-phosphate aldolase: Q8Z05_16515.
* D-Allose 6-phosphate <=> D-Allulose 6-phosphate (R09030, EC 5.3.1.6). Catalysed by ribose 5-phosphate isomerase B: Q8Z05_12400, Q8Z05_06860, Q8Z05_20185.
* L-Fuconate => 2-Dehydro-3-deoxy-L-fuconate. L-Fuconate <=> 2-Dehydro-3-deoxy-L-fuconate + H2O (R03688, EC 4.2.1.68). Catalysed by L-fuconate dehydratase: Q8Z05_09195.
* D-Mannitol 1-phosphate <=> D-Fructose 6-phosphate. D-Mannitol 1-phosphate + NAD+ <=> D-Fructose 6-phosphate + NADH + H+ (R00758, EC 1.1.1.17). Catalysed by mannitol-1-phosphate 5-dehydrogenase: Q8Z05_07145.
* Mannitol <=> D-Fructose. Mannitol + NAD+ <=> D-Fructose + NADH + H+ (R00868, EC 1.1.1.67). Catalysed by mannitol 2-dehydrogenase: Q8Z05_04805.
* D-Mannitol 1-phosphate <=> Mannitol. D-Mannitol 1-phosphate + H2O <=> Mannitol + Orthophosphate (R02167, EC 3.1.3.22). Catalysed by mannitol-1-/sugar-/sorbitol-6-phosphatase: Q8Z05_11220.
* Mannitol => D-Mannitol 1-phosphate. Protein N(pi)-phospho-L-histidine + Mannitol <=> Protein histidine + D-Mannitol 1-phosphate (R02704, EC 2.7.1.197). Catalysed by mannitol PTS system EIICBA or EIICB component: Q8Z05_07150.

Name of this pathway: Fructose and mannose metabolism - Arthrobacter oryzae
KEGG pathway aod00051
Class: Metabolism > Carbohydrate metabolism

Modules complete in this genome:
* GDP-Man biosynthesis, Fru-6P => GDP-Man (M01000)
